Organism: Mycobacterium avium subsp. hominissuis. Proteins placed by automatic annotation (unreviewed entries).

Sub-pathway: 1-deoxy-D-xylulose 5-phosphate from D-glyceraldehyde 3-phosphate and pyruvate
Step 1 of 1: 1-deoxy-D-xylulose-5-phosphate synthase (EC 2.2.1.7). Genes: dxs (DFS55_08775, A0A3B6X7G0)
  D-glyceraldehyde 3-phosphate + pyruvate + H(+) = 1-deoxy-D-xylulose 5-phosphate + CO2 [RHEA:12605]

Pathway: 1-deoxy-D-xylulose 5-phosphate biosynthesis (metabolic intermediate biosynthesis) in Mycobacterium avium subsp. hominissuis.
